A KEGG organism pathway
Organism: Streptococcus troglodytae (Prokaryotes > Bacteria > Bacilli > Streptococcus)
Genes are placed on KEGG's reference pathway by orthology. The organism may not use every step.

## Interactions and regulation (reference wiring, genes placed by orthology)
* Key: -> activation, -| inhibition, => induced expression, =| repressed expression, --- binding, -+- dissociation, ..> indirect effect, -/- lost interaction, ... state change.
* SRT_14480 [ptsI] -> ptsH (phosphorylation)
* ptsH -> scrA; bglP/bglF.5; SRT_19550 [treB]; the complex of lacE + lacF; SRT_01700 [celB]/SRT_06080 [celB]; mtlA2/mtlA1/SRT_18180 [cmtB]; the complex of SRT_02810 [manZ] + ptnC + ptnA; SRT_02200 [agaF]; the complex of srlE + SRT_17920 [srlB] + SRT_17940 [srlA]; the complex of ulaA/sgaT + ptxA + pts34B/ptxB (phosphorylation)
* The complex of SRT_02810 [manZ] + ptnC + ptnA is linked to D-Mannose 6-phosphate (relation type not given)
* bglP/bglF.5 is linked to Arbutin 6-phosphate/Salicin 6-phosphate (relation type not given)
* scrA is linked to Sucrose 6-phosphate (relation type not given)
* SRT_02200 [agaF] is linked to D-Galactosamine 6-phosphate (relation type not given)
* SRT_02200 [agaF] is linked to N-Acetyl-D-galactosamine 6-phosphate (relation type not given)
* SRT_19550 [treB] is linked to alpha,alpha'-Trehalose 6-phosphate (relation type not given)
* The complex of srlE + SRT_17920 [srlB] + SRT_17940 [srlA] is linked to Sorbitol 6-phosphate (relation type not given)
* mtlA2/mtlA1/SRT_18180 [cmtB] is linked to D-Mannitol 1-phosphate (relation type not given)
* The complex of lacE + lacF is linked to Lactose 6'-phosphate (relation type not given)
* The complex of ulaA/sgaT + ptxA + pts34B/ptxB is linked to L-Ascorbate 6-phosphate (relation type not given)
* SRT_01700 [celB]/SRT_06080 [celB] is linked to N,N'-Diacetylchitobiose 6'-phosphate/6-Phospho-beta-D-glucosyl-(1,4)-D-glucose (relation type not given)
* ptsH -> SRT_01150 [fruA]/SRT_12740 [fruA]/SRT_01160 [fruB] (phosphorylation)
* D-Mannose is linked to the complex of SRT_02810 [manZ] + ptnC + ptnA (relation type not given)
* pfkB is linked to beta-D-Fructose 1,6-bisphosphate (relation type not given)
* Sucrose is linked to scrA (relation type not given)
* Arbutin/Salicin is linked to bglP/bglF.5 (relation type not given)
* N-Acetyl-D-galactosamine is linked to SRT_02200 [agaF] (relation type not given)
* D-Galactosamine is linked to SRT_02200 [agaF] (relation type not given)
* alpha,alpha-Trehalose is linked to SRT_19550 [treB] (relation type not given)
* D-Sorbitol is linked to the complex of srlE + SRT_17920 [srlB] + SRT_17940 [srlA] (relation type not given)
* Lactose is linked to the complex of lacE + lacF (relation type not given)
* Mannitol is linked to mtlA2/mtlA1/SRT_18180 [cmtB] (relation type not given)
* Ascorbate is linked to the complex of ulaA/sgaT + ptxA + pts34B/ptxB (relation type not given)
* Cellobiose/Chitobiose is linked to SRT_01700 [celB]/SRT_06080 [celB] (relation type not given)

## Genes
* SRT_14480: phosphoenolpyruvate-protein phosphotransferase [K08483; EC 2.7.3.9]
* ptsH (SRT_14490): phosphocarrier protein HPr [K02784]
* ptsG (SRT_19610): PTS system glucose-specific transporter subunit IIABC [K20108; EC 2.7.1.208]
* exp5-2 (SRT_19620): PTS system, IIBC component [K20108; EC 2.7.1.208]
* scrA (SRT_03130): PTS system sucrose-specific IIABC component [K02810; EC 2.7.1.211]
* bglP (SRT_11170): PTS system beta-glucoside-specific EIIcomponent [K02757; EC 2.7.1.-]
* bglF.5 (SRT_11180): PTS system beta-glucosides-specific transporter subunit IIABC [K02757; EC 2.7.1.-]
* SRT_19550: PTS system trehalose-specific transporter subunit IIBCA [K02819; EC 2.7.1.201]
* mtlA2 (SRT_08590): PTS system mannitol-specific transporter subunit IIA [K02798; EC 2.7.1.197]
* SRT_18180: putative PTS system, EIIA component [K02798; EC 2.7.1.197]
* mtlA1 (SRT_08570): PTS system, mannitol-specific enzyme IIBC component [K02800; EC 2.7.1.197]
* lacF (SRT_06290): PTS system lactose-specific transporter subunit IIA [K02786; EC 2.7.1.207]
* lacE (SRT_06300): PTS system lactose-specific transporter subunit IIBC [K02788; EC 2.7.1.207]
* SRT_01700: uncharacterized protein [K02761]
* SRT_06080: cellobiose-specific PTS system IIC component [K02761]
* ptnA (SRT_02830): PTS system mannose-specific transporter subunit IIAB [K02794; EC 2.7.1.191]
* ptnC (SRT_02820): PTS system mannose-specific transporter subunit IIC [K02795]
* SRT_02810: PTS system mannose-specific component IID [K02796]
* SRT_02200: PTS system sugar-specific enzyme IIA component [K02744; EC 2.7.1.-]
* SRT_17920: PTS system sorbitol-specific transporter subunit IIA [K02781; EC 2.7.1.198]
* srlE (SRT_17930): PTS system sorbitol phosphotransferase enzyme IIBC [K02782; EC 2.7.1.198]
* SRT_17940: PTS system sorbitol (glucitol) transporter subunit IIC2 [K02783]
* ptxA (SRT_18460): PTS system transporter subunit IIA [K02821; EC 2.7.1.194]
* pts34B (SRT_18170): lactose/cellobiose family PTS system [K02822; EC 2.7.1.194]
* ptxB (SRT_18470): PTS system transporter subunit IIB [K02822; EC 2.7.1.194]
* ulaA (SRT_18160): PTS family ascorbate porter, IIC component [K03475]
* sgaT (SRT_18480): PTS system ascorbate-specific transporter subunit IIC [K03475]
* SRT_01150: PTS system fructose-specific EIIABC componentfamily protein [K02770; EC 2.7.1.202]
* SRT_12740: PTS system, fructose-specific enzyme IIABC component [K02770; EC 2.7.1.202]
* SRT_01160: PTS system fructose-specific transporter subunit IIA [K02768; EC 2.7.1.202]
* pfkB (SRT_12750): fructose-1-phosphate kinase [K00882; EC 2.7.1.56]

This pathway is Phosphotransferase system (PTS) - Streptococcus troglodytae.
KEGG pathway strg02060
Class: Environmental Information Processing > Membrane transport
